Myo-inositol degradation into D-glucuronate in Frankliniella occidentalis

Class: Polyol metabolism. Proteins placed by automatic annotation (unreviewed entries).

Sub-pathway: D-glucuronate from myo-inositol
Step 1 of 1: inositol oxygenase (EC 1.13.99.1). Genes: LOC113201920 (A0A6J1RXM1), LOC113209543 (A0A6J1SQ11)
  myo-inositol + O2 = D-glucuronate + H2O + H(+) [RHEA:23696]
